Chloroalkane and chloroalkene degradation - Catenovulum adriaticum
KEGG pathway catt00625
Organism: Catenovulum adriaticum (Prokaryotes > Bacteria > other Gammaproteobacteria > Catenovulum)
Derived from the reference map by orthology, which does not show that the pathway is active here.
Class: Metabolism > Xenobiotics biodegradation and metabolism

[Reactions]
  trans-3-Chloro-2-propene-1-ol => trans-3-Chloroallyl aldehyde. trans-3-Chloro-2-propene-1-ol + NAD+ <=> trans-3-Chloroallyl aldehyde + NADH + H+ (R05233, EC 1.1.1.1). Catalysed by S-(hydroxymethyl)glutathione dehydrogenase / alcohol dehydrogenase: OLW01_12595.
  cis-3-Chloro-2-propene-1-ol => cis-3-Chloroallyl aldehyde. cis-3-Chloro-2-propene-1-ol + NAD+ <=> cis-3-Chloroallyl aldehyde + NADH + H+ (R05234, EC 1.1.1.1). Catalysed by S-(hydroxymethyl)glutathione dehydrogenase / alcohol dehydrogenase: OLW01_12595.
